One subsystem of EMBL GEMs Fimbriiglobus ruber SP5, a genome-scale metabolic model of Fimbriiglobus ruber SP5: 4 reactions and 2 genes.
The model file names no subsystems; reactions are grouped by the subsystem or pathway that their identifiers have in BiGG, VMH, KEGG or MetaCyc, so a group may be only a fragment of its pathway.

reaction | equation | compartment | EC | gene rule | PMID
Adenosine 5'-phosphosulfate reductase; | Adenosine 5'-phosphosulfate + Reduced thioredoxin -> AMP + 2 H+ + Sulfite + Oxidized thioredoxin | cytosol | 1.8.4.10 | WP_088259810.1 | -
FMNH2 dependent monooxygenase | Reduced FMN + O2 + Taurine -> Aminoacetaldehyde + FMN + H+ + H2O + Sulfite | cytosol | - | WP_088256120.1 | -
Aminoacetaldehyde oxidation | Aminoacetaldehyde + H2O + NAD+ -> Glycine + 2 H+ + NADH | cytosol | - | - | -
Metanesulfonate reductase  NADPH2 | 3 H2O + 3 NADP+ + Methanethiol <-> 4 H+ + Methanesulfonate + 3 NADPH | cytosol | 1.8.2.2 | - | -

Genes: WP_088259810.1, WP_088256120.1

Subsystem: Sulfur metabolism